MapMan bin: RNA biosynthesis > RNA polymerase II-dependent transcription > transcription initiation > TFIIh basal transcription factor complex > CAK kinase module
Species: Elaeis guineensis
Database: MapMan bin assignment (PLAZA 5.0)
Identifier: 15.3.3.5.2
Parent bin: RNA biosynthesis > RNA polymerase II-dependent transcription > transcription initiation > TFIIh basal transcription factor complex
Child terms with annotated genes: RNA biosynthesis > RNA polymerase II-dependent transcription > transcription initiation > TFIIh basal transcription factor complex > CAK kinase module > cyclin component (1); RNA biosynthesis > RNA polymerase II-dependent transcription > transcription initiation > TFIIh basal transcription factor complex > CAK kinase module > cyclin-dependent kinase component (1); RNA biosynthesis > RNA polymerase II-dependent transcription > transcription initiation > TFIIh basal transcription factor complex > CAK kinase module > scaffolding component TFB3 (2)

RNA biosynthesis > RNA polymerase II-dependent transcription > transcription initiation > TFIIh basal transcription factor complex > CAK kinase module > cyclin component (1):
- p5.00_sc00237_p0001

RNA biosynthesis > RNA polymerase II-dependent transcription > transcription initiation > TFIIh basal transcription factor complex > CAK kinase module > cyclin-dependent kinase component (1):
p5.00_sc00067_p0024

RNA biosynthesis > RNA polymerase II-dependent transcription > transcription initiation > TFIIh basal transcription factor complex > CAK kinase module > scaffolding component TFB3 (2):
p5.00_sc00001_p0868, p5.00_sc00350_p0001
